Glyoxylate and dicarboxylate metabolism in Terribacillus saccharophilus
Subsystem of KBase model GCF_000725365.1, a genome-scale metabolic model of Terribacillus saccharophilus. It holds 9 reactions and 12 genes.
The model file names no subsystems; reactions are grouped by the subsystem or pathway that their identifiers have in BiGG, VMH, KEGG or MetaCyc, so a group may be only a fragment of its pathway.

- NAD + Glycerate ⇌ NADH + H+ + Tartronate semialdehyde in the cytosol. (R)-Glycerate:NAD+ oxidoreductase (EC 1.1.1.60), encoded by GZ22_RS01620 and GZ22_RS14105. KEGG R01745.
- NADP + Glycerate ⇌ NADPH + H+ + Tartronate semialdehyde in the cytosol. (R)-Glycerate:NADP+ oxidoreductase (EC 1.1.1.60), encoded by GZ22_RS01620 and GZ22_RS14105. KEGG R01747.
- H2O + NAD + Glycolaldehyde → NADH + 2 H+ + Glycolate in the cytosol. glycolaldehyde:NAD+ oxidoreductase (EC 1.2.1.21), encoded by aldA and aldA. KEGG R01333.
- 2 H2O2 → 2 H2O + O2 in the cytosol. hydrogen-peroxide:hydrogen-peroxide oxidoreductase (EC 1.11.1.21, 1.11.1.6), encoded by GZ22_RS07335 and GZ22_RS16035 and katA. KEGG R00009.
- NAD + Tartrate ⇌ NADH + H+ + Oxaloglycolate in the cytosol. tartrate dehydrogenase (EC 1.1.1.93), encoded by GZ22_RS12260. KEGG R06180.
- NAD + meso-Tartrate ⇌ NADH + H+ + Oxaloglycolate in the cytosol. meso-Tartaric acid:NAD+ oxidoreductase (EC 1.1.1.93), encoded by GZ22_RS12260. KEGG R02545.
- 4-Hydroxy-2-oxoglutarate ⇌ Pyruvate + Glyoxalate in the cytosol. 4-hydroxy-2-oxoglutarate glyoxylate-lyase (pyruvate-forming) (EC 4.1.3.16, 4.1.3.42), encoded by GZ22_RS12110. KEGG R00470.
- H2O + NAD + Glyoxalate ⇌ NADH + 2 H+ + Oxalate in the cytosol. aldehyde dehydrogenase (glyoxylate, NAD), encoded by GZ22_RS00660 and GZ22_RS13675 and GZ22_RS04095.
- H2O + 10-Formyltetrahydrofolate → Formate + H+ + Tetrahydrofolate in the cytosol. 10-Formyltetrahydrofolate amidohydrolase (EC 3.5.1.10), encoded by purU. KEGG R00944.